Pathway: Fatty acid biosynthesis - Ignicoccus hospitalis
KEGG pathway iho00061
Organism: Ignicoccus hospitalis (Prokaryotes > Archaea > Thermoproteota > Ignicoccus)
The steps and any description are KEGG's general ones. This genome's genes are matched to them by orthology.
Class: Metabolism > Lipid metabolism

Reactions
- Acetoacetyl-[acp] <=> (3R)-3-Hydroxybutanoyl-[acyl-carrier protein]. (3R)-3-Hydroxybutanoyl-[acyl-carrier protein] + NADP+ <=> Acetoacetyl-[acp] + NADPH + H+ (R04533, EC 1.1.1.100). Catalysed by 3-oxoacyl-[acyl-carrier protein] reductase: Igni_1036.
- 3-Oxohexanoyl-[acp] <=> (3R)-3-Hydroxyhexanoyl-[acyl-carrier protein]. (3R)-3-Hydroxyhexanoyl-[acyl-carrier protein] + NADP+ <=> 3-Oxohexanoyl-[acp] + NADPH + H+ (R04953, EC 1.1.1.100). Catalysed by 3-oxoacyl-[acyl-carrier protein] reductase: Igni_1036.
- 3-Oxooctanoyl-[acp] <=> (3R)-3-Hydroxyoctanoyl-[acyl-carrier protein]. (3R)-3-Hydroxyoctanoyl-[acyl-carrier protein] + NADP+ <=> 3-Oxooctanoyl-[acp] + NADPH + H+ (R04536, EC 1.1.1.100). Catalysed by 3-oxoacyl-[acyl-carrier protein] reductase: Igni_1036.
- 3-Oxodecanoyl-[acp] <=> (3R)-3-Hydroxydecanoyl-[acyl-carrier protein]. (3R)-3-Hydroxydecanoyl-[acyl-carrier protein] + NADP+ <=> 3-Oxodecanoyl-[acp] + NADPH (R04534, EC 1.1.1.100). Catalysed by 3-oxoacyl-[acyl-carrier protein] reductase: Igni_1036.
- 3-Oxododecanoyl-[acp] <=> (3R)-3-Hydroxydodecanoyl-[acyl-carrier protein]. (3R)-3-Hydroxydodecanoyl-[acyl-carrier protein] + NADP+ <=> 3-Oxododecanoyl-[acp] + NADPH + H+ (R04964, EC 1.1.1.100). Catalysed by 3-oxoacyl-[acyl-carrier protein] reductase: Igni_1036.
- 3-Oxotetradecanoyl-[acp] <=> (3R)-3-Hydroxytetradecanoyl-[acyl-carrier protein]. (3R)-3-Hydroxytetradecanoyl-[acyl-carrier protein] + NADP+ <=> 3-Oxotetradecanoyl-[acp] + NADPH + H+ (R04566, EC 1.1.1.100). Catalysed by 3-oxoacyl-[acyl-carrier protein] reductase: Igni_1036.
- 3-Oxohexadecanoyl-[acp] <=> (3R)-3-Hydroxypalmitoyl-[acyl-carrier protein]. (3R)-3-Hydroxypalmitoyl-[acyl-carrier protein] + NADP+ <=> 3-Oxohexadecanoyl-[acp] + NADPH + H+ (R04543, EC 1.1.1.100). Catalysed by 3-oxoacyl-[acyl-carrier protein] reductase: Igni_1036.
- Hexadecanoic acid => Palmitoyl-CoA. ATP + Hexadecanoic acid + CoA <=> AMP + Palmitoyl-CoA + Diphosphate (R01280, EC 6.2.1.3). Catalysed by long-chain-fatty-acid---CoA ligase: Igni_0379.
- 3-Oxoacyl-[acyl-carrier protein] <=> (3R)-3-Hydroxyacyl-[acyl-carrier protein]. (3R)-3-Hydroxyacyl-[acyl-carrier protein] + NADP+ <=> 3-Oxoacyl-[acyl-carrier protein] + NADPH + H+ (R02767, EC 1.1.1.100). Catalysed by 3-oxoacyl-[acyl-carrier protein] reductase: Igni_1036.
- 3-Oxostearoyl-[acp] <=> (3R)-3-Hydroxyoctadecanoyl-[acyl-carrier protein]. 3-Oxostearoyl-[acp] + NADPH + H+ <=> (3R)-3-Hydroxyoctadecanoyl-[acyl-carrier protein] + NADP+ (R07763, EC 1.1.1.100). Catalysed by 3-oxoacyl-[acyl-carrier protein] reductase: Igni_1036.
- Long-chain fatty acid => Long-chain acyl-CoA. ATP + Long-chain fatty acid + CoA <=> AMP + Diphosphate + Long-chain acyl-CoA (R00390, EC 6.2.1.3). Catalysed by long-chain-fatty-acid---CoA ligase: Igni_0379.

Modules complete in this genome
- beta-Oxidation, acyl-CoA synthesis (M00086)
